MapMan bin: RNA processing > pre-mRNA splicing > spliceosome-associated non-snRNP factor activities > splicing factor (PTB)
Species: Lactuca sativa
Database: MapMan bin assignment (PLAZA 5.0)
Identifier: 16.2.6.7
Parent bin: RNA processing > pre-mRNA splicing > spliceosome-associated non-snRNP factor activities

Genes assigned to this bin (1):
- Lsat_1_v5_gn_8_4900
